Fatty acid biosynthesis in Herbinix luporum

Class: Lipid metabolism. Proteins placed by automatic annotation (unreviewed entries).

Member: beta-ketoacyl-[acyl-carrier-protein] synthase III (EC 2.3.1.180); branched-chain beta-ketoacyl-[acyl-carrier-protein] synthase (EC 2.3.1.300). Genes: fabH (SD1D_1852, A0A0K8J7G1)
  malonyl-[ACP] + acetyl-CoA + H(+) = 3-oxobutanoyl-[ACP] + CO2 + CoA [RHEA:12080]
  2-methylpropanoyl-CoA + malonyl-[ACP] + H(+) = 4-methyl-3-oxopentanoyl-[ACP] + CO2 + CoA [RHEA:42268]
  3-methylbutanoyl-CoA + malonyl-[ACP] + H(+) = 5-methyl-3-oxohexanoyl-[ACP] + CO2 + CoA [RHEA:42272]
  (2S)-2-methylbutanoyl-CoA + malonyl-[ACP] + H(+) = (4S)-4-methyl-3-oxohexanoyl-[ACP] + CO2 + CoA [RHEA:42276]
Member: 3-oxoacyl-[acyl-carrier-protein] reductase (EC 1.1.1.100). Genes: fabG2 (SD1D_1848, A0A0K8J771)
  a (3R)-hydroxyacyl-[ACP] + NADP(+) = a 3-oxoacyl-[ACP] + NADPH + H(+) [RHEA:17397]
Member: beta-ketoacyl-[acyl-carrier-protein] synthase I (EC 2.3.1.41); beta-ketoacyl-[acyl-carrier-protein] synthase II (EC 2.3.1.179). Genes: fabF (SD1D_1847, A0A0K8J7F6)
  a fatty acyl-[ACP] + malonyl-[ACP] + H(+) = a 3-oxoacyl-[ACP] + holo-[ACP] + CO2 [RHEA:22836]
  (9Z)-hexadecenoyl-[ACP] + malonyl-[ACP] + H(+) = 3-oxo-(11Z)-octadecenoyl-[ACP] + holo-[ACP] + CO2 [RHEA:55040]
Other members. Genes: acpP (SD1D_1103, A0A0K8J5M7), SD1D_1846 (A0A0K8J7S6), acpP (SD1D_1851, A0A0K8J7T0)
